LIFR
Organism: Pan troglodytes

Ligands in cell-cell communication lists:
1. CLCF1: listed by ConnectomeDB2025; inferred from the human pair; PMID 10966616, 11285233
2. CNTF: listed by ConnectomeDB2025; inferred from the human pair; PMID 16051226
3. CTF1: listed by ConnectomeDB2025; inferred from the human pair; PMID 11834704
4. FAM3C: listed by ConnectomeDB2025; inferred from the human pair; PMID 30692635
5. LIF: listed by ConnectomeDB2025; inferred from the human pair; PMID 12601009, 16051226
6. OSM: listed by ConnectomeDB2025; inferred from the human pair; PMID 10854424, 10997905, 1536831, 1542794, 16051226